phosphatidylserine and phosphatidylethanolamine biosynthesis I

Organism: Micromonas pusilla CCMP1545
Source: MpusillaCyc enzyme list, placed on PMN pathways by enzyme name (computationally predicted pathway/genome database)

Steps:
1. a CDP-diacylglycerol + L-serine => CMP + a phosphatidylserine + H+ (EC 2.7.8.8; PHOSPHASERSYN-RXN)
   enzyme: phosphatidylserine synthase, encoded by MICPUC2.EUGENE.0000100389
2. a phosphatidylserine + H+ => a phosphatidylethanolamine + CO2 (EC 4.1.1.65; PHOSPHASERDECARB-RXN)
   no enzyme is linked to this step in the database

Genes (1): MICPUC2.EUGENE.0000100389

Identifier: PWY-5669
Pathway class: Phosphatidylethanolamine Biosynthesis; Phosphatidylserine Biosynthesis
Linked pathways: glycerone phosphate -> glycolysis I (from glucose 6-phosphate); a CDP-diacylglycerol -> CDP-diacylglycerol biosynthesis I
Evidence in the reference record: experimental

Summary (from the reference record of this pathway):
Phospholipids are the major structural components of biological membranes in plants, animals, and yeasts. In plants, phospholipids predominate extra-chloroplast membranes including the plasma membrane, mitochondria membrane, endoplasmic reticulum, and microsomal membrane, with phosphatidylcholine and phosphatidylethanolamine being the major constituents. Phospholipids are mostly synthesized in the endoplasmic reticulum membrane. Once synthesized, they are transported to other phospholipid containing membranes. There are at least three different pathways contribute to phosphatidylethanolamine biosynthesis, the decarboxylation pathway (depicted here), the phosphoethanolamine transfer pathway (phosphatidylethanolamine biosynthesis II), and the base (head group) exchange reaction (an L-1-phosphatidylethanolamine + L-serine → a 3-O-sn-phosphatidyl-L-serine + ethanolamine). The phosphoethanolamine transfer pathway (phosphatidylethanolamine biosynthesis II) is believed to be the major pathway in phosphatidylserine biosynthesis.
